Metabolic network rhea_BACSU of Bacillus subtilis (strain 168): one group of reactions.

- arsenate reductase (thioredoxin): [thioredoxin]-dithiol + arsenate <=> [thioredoxin]-disulfide + arsenite + H2O [generic compartment 1]. Genes: arsC

Group: Oxidoreductases: acting on phosphorus or arsenic in donors (EC 1.20)
